RNA processing > pre-mRNA splicing > U2-type-intron-specific major spliceosome > U4/U6 small nuclear ribonucleoprotein particle (snRNP) > protein factor (PRPF4)
Carpinus fangiana, MapMan bin assignment (PLAZA 5.0)

Identifier: 16.2.1.3.2
Parent bin: RNA processing > pre-mRNA splicing > U2-type-intron-specific major spliceosome > U4/U6 small nuclear ribonucleoprotein particle (snRNP)

Genes assigned to this bin (1):
- Cfa024100
